Organism: Triticum aestivum
Source: MapMan bin assignment (PLAZA 5.0)

Genes assigned to this bin (26):
LOC123143939, LOC123041451, LOC123116115, LOC123111827, TraesCS4B03G0654400, LOC123085125, TraesCS1B03G0550400, LOC123053426, LOC123066588, TraesCS5B03G0516600, LOC123123387, LOC123189332, LOC123047349, TraesCS5A03G0509800, LOC123121384, LOC123124744, LOC123103610, LOC123105567, LOC123181236, LOC123182937, LOC123098193, LOC123111826, LOC123113871, LOC123124743, LOC123106995,
LOC123124741

MapMan bin: Solute transport > carrier-mediated transport > MFS superfamily > solute transporter (UNE2)
Identifier: 24.2.2.17
Parent bin: Solute transport > carrier-mediated transport > MFS superfamily
